Organism: Brachypodium distachyon
Source: MapMan bin assignment (PLAZA 5.0)

Genes assigned to this bin (10):
- LOC100824787 (potassium channel KAT2)
- LOC100829463 (potassium channel KOR2)
- LOC100844171 (potassium channel AKT2)
- LOC100846215 (potassium channel KAT1)
- LOC100846468 (potassium channel KOR1)
- LOC100821262 (potassium channel KOR1)
- LOC100830735 (potassium channel AKT1)
- LOC100839165 (potassium channel AKT3)
- LOC100826340 (potassium channel KAT4)
- LOC100845192 (potassium channel KAT3)

MapMan bin: Solute transport > channels > VIC superfamily > voltage-gated potassium cation channel (AKT/SKOR/GORK)
Identifier: 24.3.2.2
Parent bin: Solute transport > channels > VIC superfamily
